A KEGG organism pathway
Organism: Parvicella tangerina (Prokaryotes > Bacteria > Bacteroidota > Parvicella)
The steps and any description are KEGG's general ones. This genome's genes are matched to them by orthology.
Only part of this genome's gene assignments is listed here.

[Reaction sequence 1]
1. 5-Phospho-alpha-D-ribose 1-diphosphate + L-Glutamine => 5-Phosphoribosylamine. 5-Phosphoribosylamine + Diphosphate + L-Glutamate <=> L-Glutamine + 5-Phospho-alpha-D-ribose 1-diphosphate + H2O (R01072, EC 2.4.2.14). Catalysed by amidophosphoribosyltransferase: purF (CRYO30217_03330).
2. 5-Phosphoribosylamine => 5'-Phosphoribosylglycinamide. ATP + 5-Phosphoribosylamine + Glycine <=> ADP + Orthophosphate + 5'-Phosphoribosylglycinamide (R04144, EC 6.3.4.13). Catalysed by phosphoribosylamine---glycine ligase: purD (CRYO30217_01075).
3. 5'-Phosphoribosylglycinamide => 5'-Phosphoribosyl-N-formylglycinamide. 10-Formyltetrahydrofolate + 5'-Phosphoribosylglycinamide <=> Tetrahydrofolate + 5'-Phosphoribosyl-N-formylglycinamide (R04325, EC 2.1.2.2). Catalysed by phosphoribosylglycinamide formyltransferase 1: purN (CRYO30217_00448).
4. 5'-Phosphoribosyl-N-formylglycinamide => 2-(Formamido)-N1-(5'-phosphoribosyl)acetamidine. ATP + 5'-Phosphoribosyl-N-formylglycinamide + L-Glutamine + H2O <=> ADP + Orthophosphate + 2-(Formamido)-N1-(5'-phosphoribosyl)acetamidine + L-Glutamate (R04463, EC 6.3.5.3). Catalysed by phosphoribosylformylglycinamidine synthase subunit PurS: purS (CRYO30217_01088); phosphoribosylformylglycinamidine synthase subunit PurQ / glutaminase: purQ (CRYO30217_00707); phosphoribosylformylglycinamidine synthase subunit PurL: purL (CRYO30217_03177).
5. 2-(Formamido)-N1-(5'-phosphoribosyl)acetamidine => Aminoimidazole ribotide. ATP + 2-(Formamido)-N1-(5'-phosphoribosyl)acetamidine <=> ADP + Orthophosphate + Aminoimidazole ribotide (R04208, EC 6.3.3.1). Catalysed by phosphoribosylformylglycinamidine cyclo-ligase: purM (CRYO30217_00579).
6. Aminoimidazole ribotide => 5-Carboxyamino-1-(5-phospho-D-ribosyl)imidazole. ATP + Aminoimidazole ribotide + HCO3- <=> ADP + Orthophosphate + 5-Carboxyamino-1-(5-phospho-D-ribosyl)imidazole (R07404, EC 6.3.4.18). Catalysed by 5-(carboxyamino)imidazole ribonucleotide synthase: purK (CRYO30217_01229).
7. 5-Carboxyamino-1-(5-phospho-D-ribosyl)imidazole <=> 1-(5-Phospho-D-ribosyl)-5-amino-4-imidazolecarboxylate (R07405, EC 5.4.99.18). Catalysed by 5-(carboxyamino)imidazole ribonucleotide mutase: purE (CRYO30217_01230).
8. 1-(5-Phospho-D-ribosyl)-5-amino-4-imidazolecarboxylate <=> 1-(5'-Phosphoribosyl)-5-amino-4-(N-succinocarboxamide)-imidazole. ATP + 1-(5-Phospho-D-ribosyl)-5-amino-4-imidazolecarboxylate + L-Aspartate <=> ADP + Orthophosphate + 1-(5'-Phosphoribosyl)-5-amino-4-(N-succinocarboxamide)-imidazole (R04591, EC 6.3.2.6). Catalysed by phosphoribosylaminoimidazole-succinocarboxamide synthase: purC (CRYO30217_01147).
9. 1-(5'-Phosphoribosyl)-5-amino-4-(N-succinocarboxamide)-imidazole <=> 1-(5'-Phosphoribosyl)-5-amino-4-imidazolecarboxamide. 1-(5'-Phosphoribosyl)-5-amino-4-(N-succinocarboxamide)-imidazole <=> Fumarate + 1-(5'-Phosphoribosyl)-5-amino-4-imidazolecarboxamide (R04559, EC 4.3.2.2). Catalysed by adenylosuccinate lyase: purB (CRYO30217_02720).
10. 1-(5'-Phosphoribosyl)-5-amino-4-imidazolecarboxamide => 1-(5'-Phosphoribosyl)-5-formamido-4-imidazolecarboxamide. 10-Formyltetrahydrofolate + 1-(5'-Phosphoribosyl)-5-amino-4-imidazolecarboxamide <=> Tetrahydrofolate + 1-(5'-Phosphoribosyl)-5-formamido-4-imidazolecarboxamide (R04560, EC 2.1.2.3). Catalysed by phosphoribosylaminoimidazolecarboxamide formyltransferase / IMP cyclohydrolase: purH (CRYO30217_02417).
11. 1-(5'-Phosphoribosyl)-5-formamido-4-imidazolecarboxamide <=> IMP. IMP + H2O <=> 1-(5'-Phosphoribosyl)-5-formamido-4-imidazolecarboxamide (R01127, EC 3.5.4.10). Catalysed by phosphoribosylaminoimidazolecarboxamide formyltransferase / IMP cyclohydrolase: purH.

[Reaction sequence 2]
1. IMP => Xanthosine 5'-phosphate. IMP + NAD+ + H2O <=> Xanthosine 5'-phosphate + NADH + H+ (R01130, EC 1.1.1.205). Catalysed by IMP dehydrogenase: guaB (CRYO30217_01184).
2. Xanthosine 5'-phosphate => GMP. ATP + Xanthosine 5'-phosphate + Ammonia <=> AMP + Diphosphate + GMP (R01230, EC 6.3.5.2). Catalysed by GMP synthase (glutamine-hydrolysing): guaA_2 (CRYO30217_01388). Alternatively: ATP + Xanthosine 5'-phosphate + L-Glutamine + H2O <=> AMP + Diphosphate + GMP + L-Glutamate (R01231, EC 6.3.5.2). Catalysed by GMP synthase (glutamine-hydrolysing): guaA_2.
3. GMP <=> GDP. ATP + GMP <=> ADP + GDP (R00332, EC 2.7.4.8). Catalysed by guanylate kinase: gmk (CRYO30217_01234).
4. GDP <=> GTP. ATP + GDP <=> ADP + GTP (R00330, EC 2.7.4.6). Catalysed by nucleoside-diphosphate kinase: ndk (CRYO30217_00804).

[Reaction sequence 3]
1. IMP => N6-(1,2-Dicarboxyethyl)-AMP. GTP + IMP + L-Aspartate <=> GDP + Orthophosphate + N6-(1,2-Dicarboxyethyl)-AMP (R01135, EC 6.3.4.4). Catalysed by adenylosuccinate synthase: purA (CRYO30217_01008).
2. N6-(1,2-Dicarboxyethyl)-AMP => AMP. N6-(1,2-Dicarboxyethyl)-AMP <=> Fumarate + AMP (R01083, EC 4.3.2.2). Catalysed by adenylosuccinate lyase: purB.
3. AMP <=> ADP. ATP + AMP <=> 2 ADP (R00127, EC 2.7.4.3). Catalysed by adenylate kinase: adk (CRYO30217_01680).
4. ADP <=> ATP. ATP + NDP <=> ADP + Nucleoside triphosphate (R00331, EC 2.7.4.6). Catalysed by nucleoside-diphosphate kinase: ndk.

[Reaction sequence 4]
1. ADP => dADP. dADP + Thioredoxin disulfide + H2O <=> Thioredoxin + ADP (R02017, EC 1.17.4.1). Catalysed by ribonucleoside-diphosphate reductase alpha chain: nrdA (CRYO30217_03133); ribonucleoside-diphosphate reductase beta chain: nrdB (CRYO30217_03134).
2. dADP <=> dATP. ATP + dADP <=> ADP + dATP (R01137, EC 2.7.4.6). Catalysed by nucleoside-diphosphate kinase: ndk.
3. New starting compound: GDP => dGDP. dGDP + Thioredoxin disulfide + H2O <=> GDP + Thioredoxin (R02019, EC 1.17.4.1). Catalysed by ribonucleoside-diphosphate reductase alpha chain: nrdA; ribonucleoside-diphosphate reductase beta chain: nrdB.
4. dGDP <=> dGTP. ATP + dGDP <=> ADP + dGTP (R01857, EC 2.7.4.6). Catalysed by nucleoside-diphosphate kinase: ndk.
5. New starting compound: CDP => dCDP. dCDP + Thioredoxin disulfide + H2O <=> Thioredoxin + CDP (R02024, EC 1.17.4.1). Catalysed by ribonucleoside-diphosphate reductase alpha chain: nrdA; ribonucleoside-diphosphate reductase beta chain: nrdB.
6. dCDP => dCTP. ATP + dCDP <=> ADP + dCTP (R02326, EC 2.7.4.6). Catalysed by nucleoside-diphosphate kinase: ndk.
7. New starting compound: UDP => dUDP. dUDP + Thioredoxin disulfide + H2O <=> Thioredoxin + UDP (R02018, EC 1.17.4.1). Catalysed by ribonucleoside-diphosphate reductase alpha chain: nrdA; ribonucleoside-diphosphate reductase beta chain: nrdB.
8. dUDP => dUTP. ATP + dUDP <=> ADP + dUTP (R02331, EC 2.7.4.6). Catalysed by nucleoside-diphosphate kinase: ndk.

[Reaction sequence 5 (genes listed for only part of it)]
1. GMP => Guanosine. GMP + H2O <=> Guanosine + Orthophosphate (R01227, EC 3.1.3.5). Catalysed by 5'-nucleotidase: yfkN (CRYO30217_00396); 5'/3'-nucleotidase: surE (CRYO30217_02340).
2. Guanosine <=> Guanine. Guanosine + Orthophosphate <=> Guanine + alpha-D-Ribose 1-phosphate (R02147, EC 2.4.2.1). Catalysed by purine-nucleoside phosphorylase: punA (CRYO30217_00533).
3. Guanine => Xanthine. Reaction R01676.
4. Xanthine => Urate. Reaction R02103 or R02107.

[Further reactions]
IMP => Inosine. IMP + H2O <=> Inosine + Orthophosphate (R01126, EC 3.1.3.5). Catalysed by 5'-nucleotidase: yfkN; 5'/3'-nucleotidase: surE.
AMP => Adenosine. AMP + H2O <=> Adenosine + Orthophosphate (R00183, EC 3.1.3.5). Catalysed by 5'-nucleotidase: yfkN; 5'/3'-nucleotidase: surE.
Inosine <=> Hypoxanthine. Inosine + Orthophosphate <=> Hypoxanthine + alpha-D-Ribose 1-phosphate (R01863, EC 2.4.2.1). Catalysed by purine-nucleoside phosphorylase: punA.
D-Ribose 5-phosphate => 5-Phospho-alpha-D-ribose 1-diphosphate. ATP + D-Ribose 5-phosphate <=> AMP + 5-Phospho-alpha-D-ribose 1-diphosphate (R01049, EC 2.7.6.1). Catalysed by ribose-phosphate pyrophosphokinase: prs (CRYO30217_00723).
1-(5'-Phosphoribosyl)-5-amino-4-imidazolecarboxamide <=> 5-Amino-4-imidazolecarboxyamide. 1-(5'-Phosphoribosyl)-5-amino-4-imidazolecarboxamide + Diphosphate <=> 5-Amino-4-imidazolecarboxyamide + 5-Phospho-alpha-D-ribose 1-diphosphate (R04378, EC 2.4.2.7). Catalysed by adenine phosphoribosyltransferase: apt (CRYO30217_00587).
AMP => Adenine. AMP + H2O <=> Adenine + D-Ribose 5-phosphate (R00182, EC 3.2.2.4). Catalysed by AMP nucleosidase: amn (CRYO30217_01094).
Adenine => Hypoxanthine. Adenine + H2O <=> Hypoxanthine + Ammonia (R01244, EC 3.5.4.2). Catalysed by adenine deaminase: adeC (CRYO30217_02044).
Hypoxanthine => IMP. IMP + Diphosphate <=> Hypoxanthine + 5-Phospho-alpha-D-ribose 1-diphosphate (R01132, EC 2.4.2.8). Catalysed by hypoxanthine phosphoribosyltransferase: hpt (CRYO30217_01681).
Adenine <=> Deoxyadenosine. Deoxyadenosine + Orthophosphate <=> Adenine + 2-Deoxy-D-ribose 1-phosphate (R02557, EC 2.4.2.1). Catalysed by purine-nucleoside phosphorylase: punA.
Deoxyadenosine => dAMP. ATP + Deoxyadenosine <=> ADP + dAMP (R02089, EC 2.7.1.76). Catalysed by deoxyadenosine/deoxycytidine kinase: dck (CRYO30217_03072).
dAMP <=> dADP. ATP + dAMP <=> ADP + dADP (R01547, EC 2.7.4.3). Catalysed by adenylate kinase: adk.
dAMP <=> Deoxyadenosine. dAMP + H2O <=> Deoxyadenosine + Orthophosphate (R02088, EC 3.1.3.5). Catalysed by 5'-nucleotidase: yfkN; 5'/3'-nucleotidase: surE.
Deoxyinosine <=> Hypoxanthine. Deoxyinosine + Orthophosphate <=> Hypoxanthine + 2-Deoxy-D-ribose 1-phosphate (R02748, EC 2.4.2.1). Catalysed by purine-nucleoside phosphorylase: punA.
AMP <=> Adenine. AMP + Diphosphate <=> Adenine + 5-Phospho-alpha-D-ribose 1-diphosphate (R00190, EC 2.4.2.7). Catalysed by adenine phosphoribosyltransferase: apt.
Adenosine <=> Adenine. Adenosine + Orthophosphate <=> Adenine + alpha-D-Ribose 1-phosphate (R01561, EC 2.4.2.1). Catalysed by purine-nucleoside phosphorylase: punA.
Xanthine => Xanthosine 5'-phosphate. Xanthosine 5'-phosphate + Diphosphate <=> Xanthine + 5-Phospho-alpha-D-ribose 1-diphosphate (R02142, EC 2.4.2.8). Catalysed by hypoxanthine phosphoribosyltransferase: hpt.
Xanthosine 5'-phosphate => Xanthosine. Xanthosine 5'-phosphate + H2O <=> Xanthosine + Orthophosphate (R02719, EC 3.1.3.5). Catalysed by 5'-nucleotidase: yfkN; 5'/3'-nucleotidase: surE.
Xanthosine <=> Xanthine. Xanthosine + Orthophosphate <=> Xanthine + alpha-D-Ribose 1-phosphate (R02297, EC 2.4.2.1). Catalysed by purine-nucleoside phosphorylase: punA.
ATP => 3',5'-Cyclic AMP. ATP <=> 3',5'-Cyclic AMP + Diphosphate (R00089, EC 4.6.1.1). Catalysed by adenylate cyclase: CRYO30217_01887.
Guanine => GMP. GMP + Diphosphate <=> Guanine + 5-Phospho-alpha-D-ribose 1-diphosphate (R01229, EC 2.4.2.8). Catalysed by hypoxanthine phosphoribosyltransferase: hpt.
dGTP => dGMP. dGTP + H2O <=> dGMP + Diphosphate (R01855, EC 3.6.1.-). Catalysed by XTP/dITP diphosphohydrolase: CRYO30217_02436.
dGMP <=> Deoxyguanosine. dGMP + H2O <=> Deoxyguanosine + Orthophosphate (R01968, EC 3.1.3.5). Catalysed by 5'-nucleotidase: yfkN; 5'/3'-nucleotidase: surE.
dGMP <=> dGDP. ATP + dGMP <=> ADP + dGDP (R02090, EC 2.7.4.8). Catalysed by guanylate kinase: gmk.
N6-Succino-2-amino-2'-deoxyadenylate => dZMP. N6-Succino-2-amino-2'-deoxyadenylate <=> dZMP + Fumarate (R12851, EC 4.3.2.2). Catalysed by adenylosuccinate lyase: purB.
dZMP => dZDP. dZMP + ATP <=> dZDP + ADP (R12852, EC 2.7.4.8). Catalysed by guanylate kinase: gmk.
dZDP => dZTP. dZDP + ATP <=> dZTP + ADP (R12853, EC 2.7.4.6). Catalysed by nucleoside-diphosphate kinase: ndk.
Deoxyguanosine <=> Guanine. Deoxyguanosine + Orthophosphate <=> Guanine + 2-Deoxy-D-ribose 1-phosphate (R01969, EC 2.4.2.1). Catalysed by purine-nucleoside phosphorylase: punA.
GTP => Guanosine 3'-diphosphate 5'-triphosphate. ATP + GTP <=> AMP + Guanosine 3'-diphosphate 5'-triphosphate (R00429, EC 2.7.6.5). Catalysed by GTP diphosphokinase / guanosine-3',5'-bis(diphosphate) 3'-diphosphatase: spoT (CRYO30217_01011).
Guanosine 3'-diphosphate 5'-triphosphate <=> Guanosine 3',5'-bis(diphosphate). Guanosine 3'-diphosphate 5'-triphosphate + H2O <=> Guanosine 3',5'-bis(diphosphate) + Orthophosphate (R03409, EC 3.6.1.11, 3.6.1.40). Catalysed by exopolyphosphatase / guanosine-5'-triphosphate,3'-diphosphate pyrophosphatase: ppx1 (CRYO30217_02562).
Guanosine 3',5'-bis(diphosphate) <=> GDP. Guanosine 3',5'-bis(diphosphate) + H2O <=> GDP + Diphosphate (R00336, EC 3.1.7.2). Catalysed by GTP diphosphokinase / guanosine-3',5'-bis(diphosphate) 3'-diphosphatase: spoT.
GTP => 3',5'-Cyclic GMP. GTP <=> 3',5'-Cyclic GMP + Diphosphate (R00434, EC 4.6.1.1). Catalysed by adenylate cyclase: CRYO30217_01887.
IDP <=> ITP. ATP + IDP <=> ADP + ITP (R00722, EC 2.7.4.6). Catalysed by nucleoside-diphosphate kinase: ndk.
ITP => IMP. ITP + H2O <=> IMP + Diphosphate (R00720, EC 3.6.1.66). Catalysed by XTP/dITP diphosphohydrolase: CRYO30217_02436.
XTP => Xanthosine 5'-phosphate. XTP + H2O <=> Xanthosine 5'-phosphate + Diphosphate (R02720, EC 3.6.1.66). Catalysed by XTP/dITP diphosphohydrolase: CRYO30217_02436.
dIDP <=> dITP. ATP + dIDP <=> ADP + dITP (R03530, EC 2.7.4.6). Catalysed by nucleoside-diphosphate kinase: ndk.
dITP => 2'-Deoxyinosine 5'-phosphate. dITP + H2O <=> 2'-Deoxyinosine 5'-phosphate + Diphosphate (R03531, EC 3.6.1.66). Catalysed by XTP/dITP diphosphohydrolase: CRYO30217_02436.
3'-AMP => Adenosine. 3'-AMP + H2O <=> Adenosine + Orthophosphate (R01562, EC 3.1.3.6). Catalysed by 5'/3'-nucleotidase: surE.
Guanosine 3'-phosphate => Guanosine. Guanosine 3'-phosphate + H2O <=> Guanosine + Orthophosphate (R02148, EC 3.1.3.6). Catalysed by 5'/3'-nucleotidase: surE.
Sulfate => Adenylyl sulfate. ATP + Sulfate <=> Diphosphate + Adenylyl sulfate (R00529, EC 2.7.7.4). Catalysed by sulfate adenylyltransferase subunit 1: cysNC (CRYO30217_03113); sulfate adenylyltransferase subunit 2: cysD (CRYO30217_03111).
Adenylyl sulfate => 3'-Phosphoadenylyl sulfate. ATP + Adenylyl sulfate <=> ADP + 3'-Phosphoadenylyl sulfate (R00509, EC 2.7.1.25). Catalysed by adenylylsulfate kinase: cysC (CRYO30217_03110).

This pathway is Purine metabolism - Parvicella tangerina.
KEGG pathway ptan00230
Class: Metabolism > Nucleotide metabolism

[Modules complete in this genome]
De novo purine biosynthesis, PRPP + glutamine => IMP (M00048)
Adenine ribonucleotide biosynthesis, IMP => ADP,ATP (M00049)
Guanine ribonucleotide biosynthesis, IMP => GDP,GTP (M00050)
Deoxyribonucleotide biosynthesis, ADP/GDP/CDP/UDP => dATP/dGTP/dCTP/dUTP (M00053)
PRPP biosynthesis, ribose-5P => PRPP (M00005)
